Lipoprotein biosynthesis (signal peptide cleavage) in Planococcus maritimus

Class: Protein modification. Proteins placed by automatic annotation (unreviewed entries).

Other members. Genes: lspA (H1Q58_10290, A0A7D7RKE9)
